# RNA polymerase - Caldicellulosiruptor saccharolyticus
KEGG pathway csc03020
Organism: Caldicellulosiruptor saccharolyticus (Prokaryotes > Bacteria > other Bacillota > Caldicellulosiruptor)
Projected from a reference pathway through KEGG orthologs, so not all of it need apply to this organism.
Class: Genetic Information Processing > Transcription

Genes
- Csac_0951: DNA-directed RNA polymerase, beta subunit [K03043; EC 2.7.7.6]
- Csac_0952: DNA-directed RNA polymerase, beta' subunit [K03046; EC 2.7.7.6]
- Csac_2259: DNA-directed RNA polymerase, alpha subunit [K03040; EC 2.7.7.6]
- Csac_2085: DNA-directed RNA polymerase, omega subunit [K03060; EC 2.7.7.6]
